EMBL GEMs Alicyclobacillus ferrooxydans TC 34: Amino acids and related molecules
Organism: Alicyclobacillus ferrooxydans TC 34
27 reactions and 22 genes.
The model file names no subsystems; reactions are grouped by the subsystem or pathway that their identifiers have in BiGG, VMH, KEGG or MetaCyc, so a group may be only a fragment of its pathway.

- Acetyl-CoA + H2O + 2,3,4,5-Tetrahydrodipicolinate → CoA + N Acetyl L 2 amino 6 oxopimelate in the cytosol. Tetrahydrodipicolinate acetyltransferase (EC 2.3.1.-, 2.3.1.89), encoded by WP_083486342.1.
- L-Glutamate + N Acetyl L 2 amino 6 oxopimelate → 2-Oxoglutarate + N6 Acetyl LL 2 6 diaminopimelate in the cytosol. Acetyl L L diaminopimelate aminotransferase, encoded by WP_054970121.1.
- H2O + N6 Acetyl LL 2 6 diaminopimelate ⇌ LL-2,6-Diaminoheptanedioate + Acetate in the cytosol. N6 acetyl LL 2 6 diaminoheptanedioate amidohydrolase, no gene assigned.
- 2-Oxoglutarate + L Ornithine → L-Glutamate + L-Glutamate 5-semialdehyde in the cytosol. Ornithine transaminase (EC 2.6.1.13), encoded by WP_054967988.1.
- L-Glutamate + 3-(Imidazol-4-yl)-2-oxopropyl phosphate → 2-Oxoglutarate + H+ + L-Histidinol phosphate in the cytosol. Histidinol phosphate transaminase (EC 2.6.1.9), encoded by WP_054969022.1 or WP_083486173.1.
- L-Arginine + H2O → Urea + L Ornithine in the cytosol. Arginase (EC 3.5.3.1), encoded by WP_054968833.1.
- Carbamoyl phosphate + L Ornithine ⇌ L-Citrulline + H+ + Phosphate in the cytosol. Ornithine carbamoyltransferase (EC 2.1.3.3), encoded by WP_083485909.1.
- D-Alanyl-D-alanine + H2O → 2 D-Alanine in the extracellular space. D alanyl aminopeptidase (EC 3.4.13.22), encoded by WP_054970477.1.
- (R)-2,3-Dihydroxy-3-methylpentanoate → H2O + R 2 Oxo 3 methylpentanoate in the cytosol. Dihydroxy acid dehydratase  2 3 dihydroxy 3 methylpentanoate, encoded by WP_054967530.1.
- H2O + L-Isoleucine + NAD+ ⇌ H+ + NADH + Ammonium + R 2 Oxo 3 methylpentanoate in the cytosol. Isoleucine dehydrogenase (EC 1.4.1.20, 1.4.1.9), encoded by WP_054969374.1.
- 2,3-diketo-5-methylthio-1-phosphopentane ⇌ H+ + 2 hydroxy 3 keto 5 methylthiopentenyl 1 phosphate in the cytosol. 2 3 diketo 5 methylthiopentyl 1 phosphate enolase (EC 3.1.3.77, 5.3.2.5), encoded by WP_054967322.1.
- H2O + 2 hydroxy 3 keto 5 methylthiopentenyl 1 phosphate → H+ + Phosphate + 1 2 dihydroxy 3 keto 5 methylthiopentene in the cytosol. 2 hydroxy 3 keto 5 methylthiopentenyl 1 phosphate phophatase, encoded by WP_054967323.1.
- NAD+ + 3-Hydroxy-2-methylpropanoate → H+ + NADH + 2R 2 Methyl 3 oxopropanoate in the cytosol. 3 hydroxyisobutyrate dehydrogenase, no gene assigned.
- L-Glutamine + 5-[(5-phospho-1-deoxyribulos-1-ylamino)methylideneamino]-1-(5-phosphoribosyl)imidazole-4-carboxamide → 5-Amino-1-(5-Phospho-D-ribosyl)imidazole-4-carboxamide + D-erythro-1-(Imidazol-4-yl)glycerol 3-phosphate + L-Glutamate + 2 H+ in the cytosol. Imidazole glycerol 3 phosphate synthase (EC 2.4.2.-, 4.1.3.-, 4.3.2.), encoded by WP_054969024.1.
- D-erythro-1-(Imidazol-4-yl)glycerol 3-phosphate + H+ → H2O + 3-(Imidazol-4-yl)-2-oxopropyl phosphate in the cytosol. Imidazoleglycerol phosphate dehydratase (EC 4.2.1.19), encoded by WP_083486143.1.
- H2O + 4-Imidazolone-5-propanoate → N-Formimidoyl-L-glutamate in the cytosol. Imidazolonepropionase (EC 3.5.2, 3.5.2.7), encoded by WP_054970715.1.
- H2O + N-Formimidoyl-L-glutamate → L-Glutamate + Formamide in the cytosol. Formimidoylglutamase (EC 3.5.3.8), encoded by WP_054970573.1.
- CoA + NAD+ + S Methylmalonate semialdehyde → CO2 + NADH + Propanoyl-CoA in the cytosol. Methylmalonate semialdehyde dehydrogenase  acylating, encoded by WP_054970198.1.
- H+ + H2O + 1-(5-Phosphoribosyl)-AMP → 1-(5-Phosphoribosyl)-5-[(5-phosphoribosylamino)methylideneamino]imidazole-4-carboxamide in the cytosol. Phosphoribosyl AMP cyclohydrolase (EC 3.5.4.19), encoded by WP_083486148.1.
- H2O + S-Ribosyl-L-homocysteine → L-Homocysteine + D-Ribose in the cytosol. 5 deoxyribos 5 ylhomocysteinase (EC 4.4.1.21), no gene assigned.
- O-Succinyl-L-homoserine + Methanethiol → H+ + L-Methionine + Succinate in the cytosol. O succinylhomoserine lyase  methanethiol (EC 4.2.99.9), encoded by WP_054970066.1.
- Hydrogen peroxide + L-Methionine → H2O + L methionine R oxide in the cytosol. L methionine R oxide  H2O2, encoded by WP_083486467.1.
- Reduced thioredoxin + L methionine R oxide → H2O + L-Methionine + Oxidized thioredoxin in the cytosol. L methionine R oxide reductase  trdrd, encoded by WP_083486467.1.
- Hydrogen peroxide + L-Methionine → H2O + L Methionine S oxide in the cytosol. L methionine S oxide reductase  H2O2, encoded by WP_083485965.1.
- Reduced thioredoxin + L Methionine S oxide → H2O + L-Methionine + Oxidized thioredoxin in the cytosol. L methionine S oxide reductase  trdrd (EC 1.8.4.13, 1.8.4.14), encoded by WP_083485965.1.
- L-Cysteine + H2O → H+ + Hydrogen sulfide + Ammonium + Pyruvate in the cytosol. Tryptophanase  L cysteine (EC 4.4.1.1, 4.4.1.28, 4.4.1.8), encoded by WP_054970066.1.
- L-Aspartate + 2-keto-4-methylthiobutyrate → L-Methionine + Oxaloacetate in the cytosol. 2 keto 4 methylthiobutyrate transamination, encoded by WP_054967379.1.